L-proline biosynthesis in Pseudoroseomonas cervicalis ATCC 49957

Class: Amino-acid biosynthesis. Proteins placed by automatic annotation (unreviewed entries).

Sub-pathway: L-glutamate 5-semialdehyde from L-glutamate
Step 1 of 2: glutamate 5-kinase (EC 2.7.2.11). Genes: proB (HMPREF0731_0805, D5RI95)
  L-glutamate + ATP = L-glutamyl 5-phosphate + ADP [RHEA:14877]
Step 2 of 2: glutamate-5-semialdehyde dehydrogenase (EC 1.2.1.41). Genes: proA (HMPREF0731_0804, D5RI94)
  L-glutamate 5-semialdehyde + phosphate + NADP(+) = L-glutamyl 5-phosphate + NADPH + H(+) [RHEA:19541]

Sub-pathway: L-proline from L-glutamate 5-semialdehyde
Step 1 of 1: pyrroline-5-carboxylate reductase (EC 1.5.1.2). Genes: proC (HMPREF0731_2902, D5RP91)
  L-proline + NADP(+) = (S)-1-pyrroline-5-carboxylate + NADPH + 2 H(+) [RHEA:14109]
  L-proline + NAD(+) = (S)-1-pyrroline-5-carboxylate + NADH + 2 H(+) [RHEA:14105]

Not placed at a step:
Other members. Genes: rocD (HMPREF0731_1011, D5RIV1)
